# Large 60S Ribosomal Subunit

Organism: Bos taurus

## Subunits
60S ribosomal protein L3 (RPL3, UniProt P39872). The L3 protein is a component of the large subunit of cytoplasmic ribosomes.
60S ribosomal protein L4 (RPL4, UniProt Q58DW0)
60S ribosomal protein L5 (RPL5, UniProt Q58DW5). Component of the ribosome, a large ribonucleoprotein complex responsible for the synthesis of proteins in the cell. The small ribosomal subunit (SSU) binds messenger RNAs (mRNAs) and translates the encoded message by selecting cognate aminoacyl-transfer RNA (tRNA) molecules. The large subunit (LSU) contains the ribosomal catalytic site termed the peptidyl transferase center (PTC), which catalyzes the formation of peptide bonds, thereby polymerizing the amino acids delivered by tRNAs into a polypeptide chain. The nascent polypeptides leave the ribosome through a tunnel in the LSU and interact with protein factors that function in enzymatic processing, targeting, and the membrane insertion of nascent chains at the exit of the ribosomal tunnel. As part of the 5S RNP/5S ribonucleoprotein particle it is an essential component of the LSU, required for its formation and the maturation of rRNAs. It also couples ribosome biogenesis to p53/TP53 activation. As part of the 5S RNP it accumulates in the nucleoplasm and inhibits MDM2, when ribosome biogenesis is perturbed, mediating the stabilization and the activation of TP53. Interacts with RRP1B.
60S ribosomal protein L6 (RPL6, UniProt Q58DQ3). Component of the large ribosomal subunit.
60S ribosomal protein L7a (RPL7A, UniProt Q2TBQ5)
60S ribosomal protein L7 (RPL7, UniProt Q58DT1). Component of the large ribosomal subunit (By similarity). Binds to G-rich structures in 28S rRNA and in mRNAs. Plays a regulatory role in the translation apparatus; inhibits cell-free translation of mRNAs (By similarity).
60S ribosomal protein L8 (RPL8, UniProt Q3T0S6). Component of the large ribosomal subunit.
60S ribosomal protein L9 (RPL9, UniProt Q3SYR7)
60S ribosomal protein L10a (RPL10A, UniProt Q5E9E6). Component of the large ribosomal subunit.
60S ribosomal protein L10 (RPL10, UniProt Q9XSI3). Component of the large ribosomal subunit. Plays a role in the formation of actively translating ribosomes. May play a role in the embryonic brain development.
60S ribosomal protein L11 (RPL11, UniProt Q3T087). Component of the ribosome, a large ribonucleoprotein complex responsible for the synthesis of proteins in the cell. The small ribosomal subunit (SSU) binds messenger RNAs (mRNAs) and translates the encoded message by selecting cognate aminoacyl-transfer RNA (tRNA) molecules. The large subunit (LSU) contains the ribosomal catalytic site termed the peptidyl transferase center (PTC), which catalyzes the formation of peptide bonds, thereby polymerizing the amino acids delivered by tRNAs into a polypeptide chain. The nascent polypeptides leave the ribosome through a tunnel in the LSU and interact with protein factors that function in enzymatic processing, targeting, and the membrane insertion of nascent chains at the exit of the ribosomal tunnel. As part of the 5S RNP/5S ribonucleoprotein particle it is an essential component of the LSU, required for its formation and the maturation of rRNAs. It also couples ribosome biogenesis to p53/TP53 activation. As part of the 5S RNP it accumulates in the nucleoplasm and inhibits MDM2, when ribosome biogenesis is perturbed, mediating the stabilization and the activation of TP53. Promotes nucleolar location of PML.
60S ribosomal protein L12 (RPL12, UniProt P61284). Binds directly to 26S ribosomal RNA.
60S ribosomal protein L13a (RPL13A, UniProt Q3SZ90). Associated with ribosomes but is not required for canonical ribosome function and has extra-ribosomal functions Component of the GAIT (gamma interferon-activated inhibitor of translation) complex which mediates interferon-gamma-induced transcript-selective translation inhibition in inflammation processes. Upon interferon-gamma activation and subsequent phosphorylation dissociates from the ribosome and assembles into the GAIT complex which binds to stem loop-containing GAIT elements in the 3'-UTR of diverse inflammatory mRNAs (such as ceruplasmin) and suppresses their translation. In the GAIT complex interacts with m7G cap-bound eIF4G at or near the eIF3-binding site and blocks the recruitment of the 43S ribosomal complex (By similarity).
60S ribosomal protein L13 (RPL13, UniProt Q56JZ1)
60S ribosomal protein L14 (RPL14, UniProt Q3T0U2). Component of the large ribosomal subunit.
60S ribosomal protein L15 (RPL15, UniProt Q5EAD6)
60S ribosomal protein L17 (RPL17, UniProt Q3T025). Component of the large ribosomal subunit.
60S ribosomal protein L18a (RPL18A, UniProt Q3T003)
60S ribosomal protein L18 (RPL18, UniProt Q5E973). Component of the large ribosomal subunit.
60S ribosomal protein L19 (RPL19, UniProt Q3T0W9)
Similar to ribosomal protein L21 (RPL21, UniProt Q861S4)
Ribosomal protein L22 (RPL22, UniProt F1N301)
60S ribosomal protein L23a (RPL23A, UniProt Q24JY1). Component of the ribosome, a large ribonucleoprotein complex responsible for the synthesis of proteins in the cell. Binds a specific region on the 26S rRNA (By similarity). May promote p53/TP53 degradation possibly through the stimulation of MDM2-mediated TP53 polyubiquitination (By similarity).
60S ribosomal protein L23 (RPL23, UniProt Q3T057)
60S ribosomal protein L24 (RPL24, UniProt Q862I1)
60S ribosomal protein L26 (RPL26, UniProt P61257)
60S ribosomal protein L27a (RPL27A, UniProt Q56K03)
60S ribosomal protein L27 (RPL27, UniProt P61356). Component of the large ribosomal subunit (By similarity). Required for proper rRNA processing and maturation of 28S and 5.8S rRNAs (By similarity).
60S ribosomal protein L28 (RPL28, UniProt Q3T0L7). Component of the large ribosomal subunit.
60S ribosomal protein L29 (RPL29, UniProt Q58DW3). Component of the large ribosomal subunit.
60S ribosomal protein L30 (RPL30, UniProt Q3T0D5)
60S ribosomal protein L31 (RPL31, UniProt Q56JX3)
60S ribosomal protein L32 (RPL32, UniProt Q3SZQ6)
Ribosomal protein L34 (RPL34, UniProt F1ML72)
60S ribosomal protein L35a (RPL35A, UniProt Q56JY1). Required for the proliferation and viability of hematopoietic cells. Plays a role in 60S ribosomal subunit formation (By similarity). The protein was found to bind to both initiator and elongator tRNAs and consequently was assigned to the P site or P and A site (By similarity).
60S ribosomal protein L35 (RPL35, UniProt Q3MHM7). Component of the large ribosomal subunit.
60S ribosomal protein L36a (RPL36A, UniProt Q3SZ59)
60S ribosomal protein L36 (RPL36, UniProt Q3T171). Component of the large ribosomal subunit.
60S ribosomal protein L37a (RPL37A, UniProt Q3MIC0)
60S ribosomal protein L37 (RPL37, UniProt P79244). Binds to the 23S rRNA.
60S ribosomal protein L38 (RPL38, UniProt Q32PB9)
60S ribosomal protein L39 (RPL39, UniProt Q3T051)
Ubiquitin-60S ribosomal protein L40 (UBA52, UniProt P63048). Ubiquitin: Exists either covalently attached to another protein, or free (unanchored). When covalently bound, it is conjugated to target proteins via an isopeptide bond either as a monomer (monoubiquitin), a polymer linked via different Lys residues of the ubiquitin (polyubiquitin chains) or a linear polymer linked via the initiator Met of the ubiquitin (linear polyubiquitin chains). Polyubiquitin chains, when attached to a target protein, have different functions depending on the Lys residue of the ubiquitin that is linked: Lys-6-linked may be involved in DNA repair; Lys-11-linked is involved in ERAD (endoplasmic reticulum-associated degradation) and in cell-cycle regulation; Lys-29-linked is involved in lysosomal degradation; Lys-33-linked is involved in kinase modification; Lys-48-linked is involved in protein degradation via the proteasome; Lys-63-linked is involved in endocytosis, DNA-damage responses as well as in signaling processes leading to activation of the transcription factor NF-kappa-B. Linear polymer chains formed via attachment by the initiator Met lead to cell signaling. Ubiquitin is usually conjugated to Lys residues of target proteins, however, in rare cases, conjugation to Cys or Ser residues has been observed. When polyubiquitin is free (unanchored-polyubiquitin), it also has distinct roles, such as in activation of protein kinases, and in signaling (By similarity).
60S acidic ribosomal protein P0 (RPLP0, UniProt Q95140). Ribosomal protein P0 is the functional equivalent of E.coli protein L10.
60S acidic ribosomal protein P1 (RPLP1, UniProt Q56K14). Plays an important role in the elongation step of protein synthesis.
60S acidic ribosomal protein P2 (RPLP2, UniProt P42899). Plays an important role in the elongation step of protein synthesis.

## Reactions it takes part in
L-Alanyl-tRNA(Ala) + [Large 60S Ribosomal Subunit:Small 40S Ribosomal Subunit:mRNA] => [L-Alanyl-tRNA(Ala):Large 60S Ribosomal Subunit:Small 40S Ribosomal Subunit:mRNA]
L-Arginyl-tRNA(Arg) + [Large 60S Ribosomal Subunit:Small 40S Ribosomal Subunit:mRNA] => [L-Arginyl-tRNA(Arg):Large 60S Ribosomal Subunit:Small 40S Ribosomal Subunit:mRNA]
L-Asparaginyl-tRNA(Asn) + [Large 60S Ribosomal Subunit:Small 40S Ribosomal Subunit:mRNA] => [L-Asparaginyl-tRNA(Asn):Large 60S Ribosomal Subunit:Small 40S Ribosomal Subunit:mRNA]
L-Aspartyl-tRNA(Asp) + [Large 60S Ribosomal Subunit:Small 40S Ribosomal Subunit:mRNA] => [L-Aspartyl-tRNA(Asp):Large 60S Ribosomal Subunit:Small 40S Ribosomal Subunit:mRNA]
L-Cysteinyl-tRNA(Cys) + [Large 60S Ribosomal Subunit:Small 40S Ribosomal Subunit:mRNA] => [L-Cysteinyl-tRNA(Cys):Large 60S Ribosomal Subunit:Small 40S Ribosomal Subunit:mRNA]
L-Glutaminyl-tRNA(Gln) + [Large 60S Ribosomal Subunit:Small 40S Ribosomal Subunit:mRNA] => [L-Glutaminyl-tRNA(Gln):Large 60S Ribosomal Subunit:Small 40S Ribosomal Subunit:mRNA]
L-Glutamyl-tRNA(Glu) + [Large 60S Ribosomal Subunit:Small 40S Ribosomal Subunit:mRNA] => [L-Glutamyl-tRNA(Glu):Large 60S Ribosomal Subunit:Small 40S Ribosomal Subunit:mRNA]
Glycyl-tRNA(Gly) + [Large 60S Ribosomal Subunit:Small 40S Ribosomal Subunit:mRNA] => [Glycyl-tRNA(Gly):Large 60S Ribosomal Subunit:Small 40S Ribosomal Subunit:mRNA]
L-Histidyl-tRNA(His) + [Large 60S Ribosomal Subunit:Small 40S Ribosomal Subunit:mRNA] => [L-Histidyl-tRNA(His):Large 60S Ribosomal Subunit:Small 40S Ribosomal Subunit:mRNA]
L-Isoleucyl-tRNA(Ile) + [Large 60S Ribosomal Subunit:Small 40S Ribosomal Subunit:mRNA] => [L-Isoleucyl-tRNA(Ile):Large 60S Ribosomal Subunit:Small 40S Ribosomal Subunit:mRNA]
L-Leucyl-tRNA(Leu) + [Large 60S Ribosomal Subunit:Small 40S Ribosomal Subunit:mRNA] => [L-Leucyl-tRNA(Leu):Large 60S Ribosomal Subunit:Small 40S Ribosomal Subunit:mRNA]
L-Lysyl-tRNA(Lys) + [Large 60S Ribosomal Subunit:Small 40S Ribosomal Subunit:mRNA] => [L-Lysyl-tRNA(Lys):Large 60S Ribosomal Subunit:Small 40S Ribosomal Subunit:mRNA]
L-Methionyl-tRNA(Met) + [Large 60S Ribosomal Subunit:Small 40S Ribosomal Subunit:mRNA] => [L-Methionyl-tRNA(Met):Large 60S Ribosomal Subunit:Small 40S Ribosomal Subunit:mRNA]
L-Phenylalanyl-tRNA(Phe) + [Large 60S Ribosomal Subunit:Small 40S Ribosomal Subunit:mRNA] => [L-Phenylalanyl-tRNA(Phe):Large 60S Ribosomal Subunit:Small 40S Ribosomal Subunit:mRNA]
L-Prolyl-tRNA(Pro) + [Large 60S Ribosomal Subunit:Small 40S Ribosomal Subunit:mRNA] => [L-Prolyl-tRNA(Pro):Large 60S Ribosomal Subunit:Small 40S Ribosomal Subunit:mRNA]
L-Seryl-tRNA(Ser) + [Large 60S Ribosomal Subunit:Small 40S Ribosomal Subunit:mRNA] => [L-Seryl-tRNA(Ser):Large 60S Ribosomal Subunit:Small 40S Ribosomal Subunit:mRNA]
L-Threonyl-tRNA(Thr) + [Large 60S Ribosomal Subunit:Small 40S Ribosomal Subunit:mRNA] => [L-Threonyl-tRNA(Thr):Large 60S Ribosomal Subunit:Small 40S Ribosomal Subunit:mRNA]
L-Tryptophyl-tRNA(Trp) + [Large 60S Ribosomal Subunit:Small 40S Ribosomal Subunit:mRNA] => [L-Tryptophyl-tRNA(Trp):Large 60S Ribosomal Subunit:Small 40S Ribosomal Subunit:mRNA]
L-Tyrosyl-tRNA(Tyr) + [Large 60S Ribosomal Subunit:Small 40S Ribosomal Subunit:mRNA] => [L-Tyrosyl-tRNA(Tyr):Large 60S Ribosomal Subunit:Small 40S Ribosomal Subunit:mRNA]
L-Valyl-tRNA(Val) + [Large 60S Ribosomal Subunit:Small 40S Ribosomal Subunit:mRNA] => [L-Valyl-tRNA(Val):Large 60S Ribosomal Subunit:Small 40S Ribosomal Subunit:mRNA]